Photosynthesis > photorespiration > glycerate kinase
Gossypium hirsutum, MapMan bin assignment (PLAZA 5.0)

Identifier: 1.3.7
Parent bin: Photosynthesis > photorespiration

Genes assigned to this bin (4):
- Gohir.A02G122900
- Gohir.A05G127000
- Gohir.D03G073500
- Gohir.D05G127900
